AGORA2 Mobiluncus mulieris ATCC 35239: Alanine and aspartate metabolism
Organism: Mobiluncus mulieris ATCC 35239
6 reactions and 5 genes.
Reactions are grouped by the subsystem they have in other AGORA2 strains.

reaction | equation | compartment | EC | gene rule | PMID
Alanine Racemase | L-alanine ⇌ D-alanine | cytoplasm | 5.1.1.1 | HMPREF0580_RS09860 | -
D-alanine--D-alanine ligase (EC 6.3.2.4) | 2 D-alanine + ATP → ADP + D-Alanyl-D-alanine + H+ + phosphate | cytoplasm | 6.3.2.4 | - | -
Argininosuccinate Synthase | L-aspartate + ATP + L-citrulline → AMP + N(omega)-(L-Arginino)succinate + H+ + Diphosphate | cytoplasm | 6.3.4.5 | HMPREF0580_RS08285 | -
Argininosuccinate Lyase | N(omega)-(L-Arginino)succinate ⇌ L-arginine + Fumarate | cytoplasm | 4.3.2.1 | HMPREF0580_RS08280 | -
Aspartate Transaminase | 2-Oxoglutarate + L-aspartate ⇌ L-glutamate + Oxaloacetate | cytoplasm | 2.6.1.1 | HMPREF0580_RS03760 | -
ala-L[c]:3-oxopropanoate aminotransferase | 2-methyl-3-oxopropanoate + L-alanine ⇌ (S)-3-aminoisobutyric acid + Pyruvate | cytoplasm | 2.6.1.18 | HMPREF0580_RS08295 | -